# Phytohormone action > signalling peptides > NCRP (non-cysteine-rich-peptide) category > CLE-peptide activity

Organism: Trifolium pratense
Source: MapMan bin assignment (PLAZA 5.0)

Phytohormone action > signalling peptides > NCRP (non-cysteine-rich-peptide) category > CLE-peptide activity > CLE-precursor polypeptide (27):
- TPR.G11506
- TPR.G11555
- TPR.G13535
- TPR.G14345
- TPR.G14443
- TPR.G1513
- TPR.G1556
- TPR.G1593
- TPR.G16083
- TPR.G16262
- TPR.G16265
- TPR.G16421
- TPR.G17621
- TPR.G24449
- TPR.G26768
- TPR.G28855
- TPR.G29058
- TPR.G32595
- TPR.G33020
- TPR.G34056
- TPR.G38299
- TPR.G39819
- TPR.G4224
- TPR.G5376
- TPR.G741
- TPR.G9220
- TPR.G9813

Identifier: 11.10.1.10
Parent bin: Phytohormone action > signalling peptides > NCRP (non-cysteine-rich-peptide) category
Child terms with annotated genes: Phytohormone action > signalling peptides > NCRP (non-cysteine-rich-peptide) category > CLE-peptide activity > CLE-precursor polypeptide (27)
